Transport in Mycobacterium szulgai DSM 44166
Subsystem of EMBL GEMs Mycobacterium szulgai DSM 44166, a genome-scale metabolic model of Mycobacterium szulgai DSM 44166. It holds 71 reactions and 52 genes.
The model file names no subsystems; reactions are grouped by the subsystem or pathway that their identifiers have in BiGG, VMH, KEGG or MetaCyc, so a group may be only a fragment of its pathway.

1. 2 Phosphoglycolate transport inout via proton symport
   H+ [extracellular space] + 2-Phosphoglycolate [extracellular space] ⇌ 2-Phosphoglycolate [cytosol] + H+ [cytosol]

2. 5 Methylthio D ribose transport inout via proton symport
   5-Methylthio-D-ribose [extracellular space] + H+ [extracellular space] ⇌ 5-Methylthio-D-ribose [cytosol] + H+ [cytosol]

3. ACYSBMNt
   Acetyl-cystine-bimane [cytosol] ⇌ Acetyl-cystine-bimane [extracellular space]

4. L asparagine reversible transport via proton symport
   L-Asparagine [extracellular space] + H+ [extracellular space] ⇌ L-Asparagine [cytosol] + H+ [cytosol]
   Genes: WP_085672279.1

5. Beta Alanine transport in via proton symport
   Beta-Alanine [extracellular space] + H+ [extracellular space] → Beta-Alanine [cytosol] + H+ [cytosol]
   Genes: WP_085669921.1

6. BMNt
   Bimane [cytosol] ⇌ Bimane [extracellular space]

7. Calcium efflux  via ABC system, EC 3.6.3, 3.6.3.8
   ATP [cytosol] + Calcium [cytosol] + H2O [cytosol] → ADP [cytosol] + H+ [cytosol] + Phosphate [cytosol] + Calcium [extracellular space]
   Genes: WP_085670609.1

8. Calcium transport inout via proton antiporter
   Calcium [cytosol] + H+ [extracellular space] ⇌ H+ [cytosol] + Calcium [extracellular space]
   Genes: WP_085673340.1

9. Cadmium transport out via ABC system, EC 3.6.3.46
   ATP [cytosol] + Cadmium [cytosol] + H2O [cytosol] → ADP [cytosol] + H+ [cytosol] + Phosphate [cytosol] + Cadmium [extracellular space]
   Genes: WP_085671688.1

10. Oligo-cellulose (6) transport via ABC system
   ATP [cytosol] + H2O [cytosol] + Cellulose (n=6 repeating units) [extracellular space] → ADP [cytosol] + H+ [cytosol] + Phosphate [cytosol] + Cellulose (n=6 repeating units) [cytosol]

11. Choline transport via ABC system
   ATP [cytosol] + H2O [cytosol] + Choline [extracellular space] → ADP [cytosol] + Choline [cytosol] + H+ [cytosol] + Phosphate [cytosol]
   Genes: WP_085674207.1 and WP_085674209.1 and WP_085674211.1 and WP_085674213.1

12. Choline sulfate transport in via ABC system
   ATP [cytosol] + H2O [cytosol] + Choline sulfate [extracellular space] → ADP [cytosol] + H+ [cytosol] + Phosphate [cytosol] + Choline sulfate [cytosol]

13. Cobalt (Co+2) transport via diffusion (extracellular to cytoplasm)
   Co2+ [cytosol] ⇌ Co2+ [extracellular space]
   Genes: WP_085668949.1

14. L-carnitine transport via ABC system
   ATP [cytosol] + H2O [cytosol] + L-Carnitine [extracellular space] → ADP [cytosol] + L-Carnitine [cytosol] + H+ [cytosol] + Phosphate [cytosol]
   Genes: WP_085674207.1 and WP_085674209.1 and WP_085674211.1 and WP_085674213.1

15. Cytidine transport in via proton symport
   Cytidine [extracellular space] + H+ [extracellular space] → Cytidine [cytosol] + H+ [cytosol]

16. Diacetyl transport out via proton antiport
   H+ [extracellular space] + Diacetyl [cytosol] → H+ [cytosol] + Diacetyl [extracellular space]

17. D-alanine transport via proton symport
   D-Alanine [extracellular space] + H+ [extracellular space] ⇌ D-Alanine [cytosol] + H+ [cytosol]
   Genes: WP_085671992.1

18. D-serine transport via proton symport
   H+ [extracellular space] + D-Serine [extracellular space] ⇌ H+ [cytosol] + D-Serine [cytosol]
   Genes: WP_085671992.1

19. Ethanolamine transport inout via proton symport
   Ethanolamine [extracellular space] + H+ [extracellular space] → Ethanolamine [cytosol] + H+ [cytosol]
   Genes: WP_085672516.1

20. Iron (II) transport via ABC system
   ATP [cytosol] + H2O [cytosol] + Fe2+ [extracellular space] → ADP [cytosol] + Fe2+ [cytosol] + H+ [cytosol] + Phosphate [cytosol]
   Genes: WP_085671421.1 and WP_085671422.1

21. Iron (III) transport via ABC system, EC 3.6.3.30
   ATP [cytosol] + H2O [cytosol] + Fe3+ [extracellular space] → ADP [cytosol] + Fe3+ [cytosol] + H+ [cytosol] + Phosphate [cytosol]
   Genes: WP_085671421.1 and WP_085671422.1

22. Ferric iron uptake, plasma membrane
   Fe3+ [extracellular space] → Fe3+ [cytosol]
   Genes: WP_085670978.1 and WP_085671058.1 and WP_085671059.1

23. Folate transport via proton simport
   H+ [extracellular space] + Folate [extracellular space] ⇌ H+ [cytosol] + Folate [cytosol]

24. D galactose transport in via proton symport
   D-Galactose [extracellular space] + H+ [extracellular space] → D-Galactose [cytosol] + H+ [cytosol]
   Genes: WP_085671339.1

25. D-galacturonate transport via proton symport, reversible
   D-Galacturonate [extracellular space] + H+ [extracellular space] ⇌ D-Galacturonate [cytosol] + H+ [cytosol]
   Genes: WP_085669586.1

26. D-glucose transport via ABC system, EC 3.6.3.17
   ATP [cytosol] + H2O [cytosol] + D-Glucose [extracellular space] → ADP [cytosol] + D-Glucose [cytosol] + H+ [cytosol] + Phosphate [cytosol]
   Genes: WP_085668948.1 and WP_085668959.1 and WP_085668960.1

27. D-glucuronate transport via proton symport, reversible
   D-Glucuronate [extracellular space] + H+ [extracellular space] ⇌ D-Glucuronate [cytosol] + H+ [cytosol]
   Genes: WP_085669586.1

28. Glucan transport via ATP transporter
   ATP [cytosol] + H2O [cytosol] + Beta-1,3/1,4-glucan (Barley, n=6, Glc beta1->3,4 Glc) [extracellular space] → ADP [cytosol] + H+ [cytosol] + Phosphate [cytosol] + Beta-1,3/1,4-glucan (Barley, n=6, Glc beta1->3,4 Glc) [cytosol]

29. Glucan transport via ATP transporter
   ATP [cytosol] + H2O [cytosol] + Beta-1,3/1,4-glucan (Barley, n=4, Glc beta1->3,4 Glc) [extracellular space] → ADP [cytosol] + H+ [cytosol] + Phosphate [cytosol] + Beta-1,3/1,4-glucan (Barley, n=4, Glc beta1->3,4 Glc) [cytosol]

30. Glycine betaine transport via ABC system
   ATP [cytosol] + H2O [cytosol] + Glycine betaine [extracellular space] → ADP [cytosol] + Glycine betaine [cytosol] + H+ [cytosol] + Phosphate [cytosol]
   Genes: WP_085674207.1 and WP_085674209.1 and WP_085674211.1 and WP_085674213.1

31. Glycine betaine transport via proton symport, reversible
   Glycine betaine [extracellular space] + H+ [extracellular space] ⇌ Glycine betaine [cytosol] + H+ [cytosol]

32. Sn-Glycerol 3-phosphate transport via ABC system, EC 3.6.3.20
   ATP [cytosol] + H2O [cytosol] + Glycerol 3-phosphate [extracellular space] → ADP [cytosol] + Glycerol 3-phosphate [cytosol] + H+ [cytosol] + Phosphate [cytosol]
   Genes: WP_085669341.1 and WP_085669342.1 and WP_085669343.1 and WP_085673717.1

33. Hexanesulfonate transport via ABC system
   ATP [cytosol] + H2O [cytosol] + Hexanesulfonate [extracellular space] → ADP [cytosol] + H+ [cytosol] + Phosphate [cytosol] + Hexanesulfonate [cytosol]

34. Indoleacetaldehyde transport  extracellular
   Indole 3 acetaldehyde [cytosol] ⇌ Indole 3 acetaldehyde [extracellular space]

35. Lactose transport via ABC system (import)
   ATP [cytosol] + H2O [cytosol] + Lactose [extracellular space] → ADP [cytosol] + H+ [cytosol] + Lactose [cytosol] + Phosphate [cytosol]
   Genes: WP_085670600.1 and WP_085670601.1 and WP_085670602.1

36. L LACt3
   L-Lactate [cytosol] + H+ [extracellular space] → H+ [cytosol] + L-Lactate [extracellular space]
   Genes: WP_085673135.1

37. Laminoribiose transport via ABC-transporter
   ATP [cytosol] + H2O [cytosol] + Laminaribiose [extracellular space] → ADP [cytosol] + H+ [cytosol] + Phosphate [cytosol] + Laminaribiose [cytosol]

38. Maltose transport via ABC system, EC 3.6.3.19
   ATP [cytosol] + H2O [cytosol] + Maltose [extracellular space] → ADP [cytosol] + H+ [cytosol] + Maltose [cytosol] + Phosphate [cytosol]
   Genes: WP_085668948.1 and WP_085668959.1 and WP_085668960.1

39. MALTHPabc
   ATP [cytosol] + H2O [cytosol] + Maltoheptaose [extracellular space] → ADP [cytosol] + H+ [cytosol] + Maltoheptaose [cytosol] + Phosphate [cytosol]
   Genes: WP_085668948.1 and WP_085668959.1 and WP_085668960.1

40. Magnesium transport via ABC system, EC 3.6.3.2
   ATP [cytosol] + H2O [cytosol] + Magnesium [extracellular space] → ADP [cytosol] + H+ [cytosol] + Magnesium [cytosol] + Phosphate [cytosol]
   Genes: WP_085672860.1

41. Magnesium transport in/out via permease (no H+)
   Magnesium [extracellular space] → Magnesium [cytosol]
   Genes: WP_085668945.1 or WP_085668949.1

42. Manganese transport in via proton symport
   H+ [extracellular space] + Mn2+ [extracellular space] → H+ [cytosol] + Mn2+ [cytosol]
   Genes: WP_085672171.1 or WP_085672942.1

43. NADH: quinone oxidoreductas, NQR-type
   4 H+ [cytosol] + Sodium [cytosol] + NADH [cytosol] + Ubiquinone-8 [cytosol] → NAD+ [cytosol] + Ubiquinol-8 [cytosol] + 3 H+ [periplasm] + Sodium [periplasm]

44. Nickel transport via ABC system, EC 3.6.3.24
   ATP [cytosol] + H2O [cytosol] + Nickel [extracellular space] → ADP [cytosol] + H+ [cytosol] + Nickel [cytosol] + Phosphate [cytosol]
   Genes: WP_085669369.1

45. O-antigen unit (O5) translocase
   H+ [periplasm] + Undecaprenyl diphosphate galactose-rhamnose-mannose-abequose-acetyl [cytosol] → H+ [cytosol] + Undecaprenyl diphosphate galactose-rhamnose-mannose-abequose-acetyl [periplasm]

46. O-antigen unit (O5) translocase
   Undecaprenyl diphosphate galactose-rhamnose-mannose-abequose-acetyl [periplasm] → Undecaprenyl diphosphate galactose-rhamnose-mannose-abequose-acetyl [extracellular space]

47. Pdima translocase
   Phthiocerol dimycocerosate A (Mtb) [cytosol] → Phthiocerol dimycocerosate A (Mtb) [extracellular space]
   Genes: WP_085670454.1

48. Phosphate transport via ABC system, EC 3.6.3.27
   ATP [cytosol] + H2O [cytosol] + Phosphate [extracellular space] → ADP [cytosol] + H+ [cytosol] + 2 Phosphate [cytosol]
   Genes: WP_085668673.1 or WP_085671631.1

49. Ppdima translocase
   Phenol phthiocerol dimycocerosate (Mtb) [cytosol] → Phenol phthiocerol dimycocerosate (Mtb) [extracellular space]
   Genes: WP_085670454.1

50. L-proline transport via ABC system
   ATP [cytosol] + H2O [cytosol] + L-Proline [extracellular space] → ADP [cytosol] + H+ [cytosol] + Phosphate [cytosol] + L-Proline [cytosol]
   Genes: WP_085674207.1 and WP_085674209.1 and WP_085674211.1 and WP_085674213.1

51. D-ribose transport via ABC system, EC 3.6.3.17
   ATP [cytosol] + H2O [cytosol] + D-Ribose [extracellular space] → ADP [cytosol] + H+ [cytosol] + Phosphate [cytosol] + D-Ribose [cytosol]
   Genes: WP_085668948.1 and WP_085668959.1 and WP_085668960.1

52. L serine reversible transport via proton symport
   H+ [extracellular space] + L-Serine [extracellular space] ⇌ H+ [cytosol] + L-Serine [cytosol]
   Genes: WP_085671992.1

53. SKMt2
   H+ [extracellular space] + Shikimate [extracellular space] ⇌ H+ [cytosol] + Shikimate [cytosol]
   Genes: WP_085668968.1

54. Sulfur diffusion
   Sulfur [extracellular space] ⇌ Sulfur [cytosol]
   Genes: none (spontaneous)

55. Sulfate transport via ABC system, EC 3.6.3.25
   ATP [cytosol] + H2O [cytosol] + Sulfate [extracellular space] → ADP [cytosol] + H+ [cytosol] + Phosphate [cytosol] + Sulfate [cytosol]
   Genes: WP_085669696.1 and WP_085669697.1 and WP_085669698.1 and WP_085669699.1

56. Thymine transport inout via proton symport
   H+ [extracellular space] + Thymine [extracellular space] ⇌ H+ [cytosol] + Thymine [cytosol]

57. Trehalose  transport via ABC system
   ATP [cytosol] + H2O [cytosol] + Trehalose [extracellular space] → ADP [cytosol] + H+ [cytosol] + Phosphate [cytosol] + Trehalose [cytosol]
   Genes: WP_085668948.1 and WP_085668959.1 and WP_085668960.1

58. Thiosulfate transport via ABC system, EC 3.6.3.25
   ATP [cytosol] + H2O [cytosol] + Thiosulfate [extracellular space] → ADP [cytosol] + H+ [cytosol] + Phosphate [cytosol] + Thiosulfate [cytosol]
   Genes: WP_085669696.1 and WP_085669697.1 and WP_085669698.1 and WP_085669699.1

59. Urate permease
   H+ [extracellular space] + Urate [extracellular space] ⇌ H+ [cytosol] + Urate [cytosol]

60. Xylotriose ABC transport
   ATP [cytosol] + H2O [cytosol] + Xylotriose [extracellular space] → ADP [cytosol] + H+ [cytosol] + Phosphate [cytosol] + Xylotriose [cytosol]

61. D-xylose transport via ABC system
   ATP [cytosol] + H2O [cytosol] + D-Xylose [extracellular space] → ADP [cytosol] + H+ [cytosol] + Phosphate [cytosol] + D-Xylose [cytosol]
   Genes: WP_085668948.1 and WP_085668959.1 and WP_085668960.1

62. Xylobiose ABC transport
   ATP [cytosol] + H2O [cytosol] + Xylobiose [extracellular space] → ADP [cytosol] + H+ [cytosol] + Phosphate [cytosol] + Xylobiose [cytosol]

63. Cadminum transport out via antiport
   Cadmium [cytosol] + H+ [extracellular space] + Potassium [extracellular space] → H+ [cytosol] + Potassium [cytosol] + Cadmium [extracellular space]
   Genes: WP_085672515.1

64. NAKtr
   Potassium [cytosol] + Sodium [extracellular space] → Sodium [cytosol] + Potassium [extracellular space]
   Genes: WP_085670753.1

65. Potassium ABC transporter, EC 3.6.3.12
   ATP [cytosol] + H2O [cytosol] + Potassium [extracellular space] → ADP [cytosol] + H+ [cytosol] + Potassium [cytosol] + Phosphate [cytosol]
   Genes: WP_085671841.1 and WP_085671842.1 and WP_085671860.1

66. Zinc transport out via antiport
   Zinc [cytosol] + H+ [extracellular space] + Potassium [extracellular space] → H+ [cytosol] + Potassium [cytosol] + Zinc [extracellular space]
   Genes: WP_085672515.1

67. Citrate transport in via Zn complex
   Citrate [extracellular space] + H+ [extracellular space] + Zinc [extracellular space] → Citrate [cytosol] + H+ [cytosol] + Zinc [cytosol]

68. Copper transport via ABC system, EC 3.6.3.4
   ATP [cytosol] + H2O [cytosol] + Cu2+ [extracellular space] → ADP [cytosol] + Cu2+ [cytosol] + H+ [cytosol] + Phosphate [cytosol]
   Genes: WP_085672794.1

69. Copper export via ATPase, EC 3.6.3.4
   ATP [cytosol] + Cu2+ [cytosol] + H2O [cytosol] → ADP [cytosol] + H+ [cytosol] + Phosphate [cytosol] + Cu2+ [extracellular space]
   Genes: WP_085672783.1 or WP_085672794.1

70. Nitrite transport in via proton symport, reversible
   H+ [extracellular space] + Nitrite [extracellular space] ⇌ H+ [cytosol] + Nitrite [cytosol]
   Genes: WP_085673658.1

71. Nitrate transport in via nitrite antiport
   Nitrite [cytosol] + Nitrate [extracellular space] → Nitrate [cytosol] + Nitrite [extracellular space]
   Genes: WP_085670638.1